Organism: Avicennia marina
Source: MapMan bin assignment (PLAZA 5.0)

Genes assigned to this bin (1):
- MSTRG.8933

MapMan bin: Cell cycle organisation > mitosis and meiosis > sister chromatid separation > cohesin regulator complex > meiotic-specific Kleisin-type component SYN1
Identifier: 13.3.4.1.4
Parent bin: Cell cycle organisation > mitosis and meiosis > sister chromatid separation > cohesin regulator complex
